Chorismate biosynthesis in Pseudomonas oryzae

Class: Metabolic intermediate biosynthesis. Proteins placed by automatic annotation (unreviewed entries).

Sub-pathway: chorismate from D-erythrose 4-phosphate and phosphoenolpyruvate
Step 1 of 7: 3-deoxy-7-phosphoheptulonate synthase (EC 2.5.1.54). Genes: SAMN05216221_1827 (A0A1H1S9U0), SAMN05216221_1972 (A0A1H1SRV6)
  D-erythrose 4-phosphate + phosphoenolpyruvate + H2O = 7-phospho-2-dehydro-3-deoxy-D-arabino-heptonate + phosphate [RHEA:14717]
Step 2 of 7: 3-dehydroquinate synthase (EC 4.2.3.4). Genes: aroB (SAMN05216221_2915, A0A1H1VZW1)
  7-phospho-2-dehydro-3-deoxy-D-arabino-heptonate = 3-dehydroquinate + phosphate [RHEA:21968]
Step 3 of 7: 3-dehydroquinate dehydratase (EC 4.2.1.10). Genes: aroQ (SAMN05216221_1646, A0A1H1RJI3), aroQ (SAMN05216221_3130, A0A1H1WLS1)
  3-dehydroquinate = 3-dehydroshikimate + H2O [RHEA:21096]
Step 4 of 7: shikimate dehydrogenase (NADP(+)) (EC 1.1.1.25). Genes: aroE (SAMN05216221_1647, A0A1H1RLN1), aroE (SAMN05216221_3546, A0A1H1XTU2)
  shikimate + NADP(+) = 3-dehydroshikimate + NADPH + H(+) [RHEA:17737]
Step 5 of 7: shikimate kinase (EC 2.7.1.71). Genes: aroK (SAMN05216221_2916, A0A1H1VYA2)
  shikimate + ATP = 3-phosphoshikimate + ADP + H(+) [RHEA:13121]
Step 6 of 7: 3-phosphoshikimate 1-carboxyvinyltransferase (EC 2.5.1.19). Genes: aroA (SAMN05216221_2657, A0A1H1V5B0)
  3-phosphoshikimate + phosphoenolpyruvate = 5-O-(1-carboxyvinyl)-3-phosphoshikimate + phosphate [RHEA:21256]
Step 7 of 7: chorismate synthase (EC 4.2.3.5). Genes: aroC (SAMN05216221_1859, A0A1H1SBW5)
  5-O-(1-carboxyvinyl)-3-phosphoshikimate = chorismate + phosphate [RHEA:21020]
